Organism: Actinomadura chibensis. Proteins placed by automatic annotation (unreviewed entries).

Sub-pathway: D-glyceraldehyde 3-phosphate and glycerone phosphate from D-glucose
Step 2 of 4: glucose-6-phosphate isomerase (EC 5.3.1.9). Genes: pgi (FXF69_34225, A0A5D0NBX9)
  alpha-D-glucose 6-phosphate = beta-D-fructose 6-phosphate [RHEA:11816]
Step 3 of 4: diphosphate--fructose-6-phosphate 1-phosphotransferase (EC 2.7.1.90). Genes: pfp (FXF69_20530, A0A5D0NJN2)
  beta-D-fructose 6-phosphate + diphosphate = beta-D-fructose 1,6-bisphosphate + phosphate + H(+) [RHEA:13613]
Step 4 of 4: fructose-bisphosphate aldolase (EC 4.1.2.13). Genes: fbaA (FXF69_10540, A0A5D0NZ93)
  beta-D-fructose 1,6-bisphosphate = D-glyceraldehyde 3-phosphate + dihydroxyacetone phosphate [RHEA:14729]

Sub-pathway: D-glyceraldehyde 3-phosphate from glycerone phosphate
Step 1 of 1: triose-phosphate isomerase (EC 5.3.1.1). Genes: tpiA (FXF69_36325, A0A5D0NB49)
  D-glyceraldehyde 3-phosphate = dihydroxyacetone phosphate [RHEA:18585]

Sub-pathway: pyruvate from D-glyceraldehyde 3-phosphate
Step 2 of 5: phosphoglycerate kinase (EC 2.7.2.3). Genes: pgk (FXF69_36330, A0A5D0NB57)
  (2R)-3-phosphoglycerate + ATP = (2R)-3-phospho-glyceroyl phosphate + ADP [RHEA:14801]
Step 3 of 5: phosphoglycerate mutase (2,3-diphosphoglycerate-dependent) (EC 5.4.2.11); phosphoglycerate mutase (2,3-diphosphoglycerate-independent) (EC 5.4.2.12). Genes: gpmA (FXF69_38695, A0A5D0N941)
  (2R)-2-phosphoglycerate = (2R)-3-phosphoglycerate [RHEA:15901]
Step 4 of 5: phosphopyruvate hydratase (EC 4.2.1.11). Genes: eno (FXF69_14830, A0A5D0NPS8)
  (2R)-2-phosphoglycerate = phosphoenolpyruvate + H2O [RHEA:10164]
Step 5 of 5: pyruvate kinase (EC 2.7.1.40). Genes: pyk (FXF69_21490, A0A5D0NK88)
  pyruvate + ATP = phosphoenolpyruvate + ADP + H(+) [RHEA:18157]

Pathway: glycolysis (carbohydrate degradation) in Actinomadura chibensis.
